Organism: Paenibacillus pasadenensis. Proteins placed by automatic annotation (unreviewed entries).

Sub-pathway: (S)-dihydroorotate from bicarbonate
Step 1 of 3: carbamoyl-phosphate synthase (glutamine-hydrolyzing) (EC 6.3.5.5); glutaminase (EC 3.5.1.2). Genes: carA (B8V81_4871, A0A2N5N810)
  hydrogencarbonate + L-glutamine + 2 ATP + H2O = carbamoyl phosphate + L-glutamate + 2 ADP + phosphate + 2 H(+) [RHEA:18633]
  L-glutamine + H2O = L-glutamate + NH4(+) [RHEA:15889]
Step 1 of 3: carbamoyl-phosphate synthase (glutamine-hydrolyzing) (EC 6.3.5.5); carbamoyl-phosphate synthase (ammonia) (EC 6.3.4.16). Genes: carB (B8V81_4870, A0A2N5N817)
  hydrogencarbonate + L-glutamine + 2 ATP + H2O = carbamoyl phosphate + L-glutamate + 2 ADP + phosphate + 2 H(+) [RHEA:18633]
  hydrogencarbonate + NH4(+) + 2 ATP = carbamoyl phosphate + 2 ADP + phosphate + 2 H(+) [RHEA:18029]
Step 2 of 3: aspartate carbamoyltransferase (EC 2.1.3.2). Genes: pyrB (B8V81_4873, A0A2N5N7X5)
  carbamoyl phosphate + L-aspartate = N-carbamoyl-L-aspartate + phosphate + H(+) [RHEA:20013]
Step 3 of 3: dihydroorotase (EC 3.5.2.3). Genes: pyrC (B8V81_4872, A0A2N5N7X2)
  (S)-dihydroorotate + H2O = N-carbamoyl-L-aspartate + H(+) [RHEA:24296]

Sub-pathway: orotate from (S)-dihydroorotate (quinone route)
Step 1 of 1: dihydroorotate dehydrogenase (quinone) (EC 1.3.5.2); dihydroorotate dehydrogenase (NAD(+)) (EC 1.3.1.14). Genes: pyrD (B8V81_3790, A0A2N5N4Z4)
  (S)-dihydroorotate + a quinone = orotate + a quinol [RHEA:30187]
  (S)-dihydroorotate + NAD(+) = orotate + NADH + H(+) [RHEA:13513]

Sub-pathway: UMP from orotate
Step 1 of 2: orotate phosphoribosyltransferase (EC 2.4.2.10). Genes: pyrE (B8V81_4868, A0A2N5N7V7)
  orotidine 5'-phosphate + diphosphate = orotate + 5-phospho-alpha-D-ribose 1-diphosphate [RHEA:10380]
Step 2 of 2: orotidine-5'-phosphate decarboxylase (EC 4.1.1.23). Genes: pyrF (B8V81_4869, A0A2N5N7Y2)
  orotidine 5'-phosphate + H(+) = UMP + CO2 [RHEA:11596]

Pathway: UMP biosynthesis via de novo pathway (pyrimidine metabolism) in Paenibacillus pasadenensis.
